Riboflavin biosynthesis in Nocardia aurantiaca

Class: Cofactor biosynthesis. Proteins placed by automatic annotation (unreviewed entries).

Sub-pathway: 2-hydroxy-3-oxobutyl phosphate from D-ribulose 5-phosphate
Step 1 of 1: 3,4-dihydroxy-2-butanone-4-phosphate synthase (EC 4.1.99.12); GTP cyclohydrolase II (EC 3.5.4.25). Genes: ribBA (GLP40_20085, A0A6I3KW51)
  D-ribulose 5-phosphate = (2S)-2-hydroxy-3-oxobutyl phosphate + formate + H(+) [RHEA:18457]
  GTP + 4 H2O = 2,5-diamino-6-hydroxy-4-(5-phosphoribosylamino)-pyrimidine + formate + 2 phosphate + 3 H(+) [RHEA:23704]

Sub-pathway: 5-amino-6-(D-ribitylamino)uracil from GTP
Step 1 of 4: GTP cyclohydrolase II (EC 3.5.4.25). Genes: ribA (GLP40_32880, A0A6I3L6J8)
  GTP + 4 H2O = 2,5-diamino-6-hydroxy-4-(5-phosphoribosylamino)-pyrimidine + formate + 2 phosphate + 3 H(+) [RHEA:23704]

Sub-pathway: riboflavin from 2-hydroxy-3-oxobutyl phosphate and 5-amino-6-(D-ribitylamino)uracil
Step 1 of 2: 6,7-dimethyl-8-ribityllumazine synthase (EC 2.5.1.78). Genes: ribH (GLP40_08250, A0A6I3KS51), ribH (GLP40_20090, A0A6I3L354)
  (2S)-2-hydroxy-3-oxobutyl phosphate + 5-amino-6-(D-ribitylamino)uracil = 6,7-dimethyl-8-(1-D-ribityl)lumazine + phosphate + 2 H2O + H(+) [RHEA:26152]
